Organism: Eubacterium hominis NSJ-61, genome GCA_014337235.1 (Erysipelotrichia); 3 of 18 orthologous groups of one pathway present.

- VirB4, Type IV secretion system ATPase VirB4 (COG3451): H9Q80_03755 (QNM13079.1, 811 aa), H9Q80_03970 (QNM13117.1, 845 aa), H9Q80_05510 (QNM14242.1, 755 aa), H9Q80_06245 (QNM13545.1, 816 aa), H9Q80_06610 (QNM13612.1, 816 aa), H9Q80_07520 (QNM13778.1, 816 aa), H9Q80_09920 (QNM10613.1, 780 aa), H9Q80_10050 (QNM10637.1, 809 aa), H9Q80_13490 (QNM11266.1, 816 aa), H9Q80_13635 (QNM11294.1, 815 aa), H9Q80_18420 (QNM12188.1, 816 aa)
- VirD4, Type IV secretion/DNA transfer system ATPase VirD4/TraG/TraD (COG3505): H9Q80_03855 (QNM13094.1, 595 aa), H9Q80_03990 (QNM13121.1, 677 aa), H9Q80_05410 (QNM13389.1, 611 aa), H9Q80_09890 (QNM14285.1, 599 aa), H9Q80_10030 (QNM10633.1, 585 aa), H9Q80_19030 (QNM12305.1, 581 aa)
- TraF, Type IV secretion/DNA transfer system protease TraF (COG4959): H9Q80_02435 (QNM12831.1, 210 aa), H9Q80_15880 (QNM11709.1, 192 aa)
Not found in this genome: VirB1 (COG6031), VirB2 (COG3838), VirB3 (COG3702), VirB5 (COG6032), VirB6 (COG3704), VirB7 (COG6033), VirB8 (COG3736), VirB9 (COG3504), VirB10 (COG2948), VirB11 (COG0630), VirD2 (COG3843), VirJ (COG3946), TrbD (COG5268), TrbF (COG3701), TrbL (COG3846)

Pathway or system: Type IV secretion system.
